GNAQ: predicted functional interactions
Reactome functional interaction network. Organism: Homo sapiens.

GNAQ has a predicted functional interaction (classifier score) with ARHGEF12 (0.92), GNAI2 (0.93), GNAI3 (0.90), RGS7 (0.93), RGS8 (0.91), S1PR1 (0.89).